MapMan bin: Cellular respiration > oxidative phosphorylation > cytochrome c reductase complex > component QCR7
Species: Cucumis sativus
Database: MapMan bin assignment (MapMan store resource 536)
Identifier: 2.4.3.6
Parent bin: Cellular respiration > oxidative phosphorylation > cytochrome c reductase complex

Genes assigned to this bin (1):
- csav3_3g046570
